# Arginine and proline metabolism - Bacillus paranthracis
KEGG pathway bpan00330
Organism: Bacillus paranthracis (Prokaryotes > Bacteria > Bacilli > Bacillus)
Genes are placed on KEGG's reference pathway by orthology. The organism may not use every step.
Only part of this genome's gene assignments is listed here.
Class: Metabolism > Amino acid metabolism

[Polyamine biosynthesis, arginine => agmatine => putrescine => spermidine (module M00133, complete in this genome)]
1) L-Arginine => Agmatine. L-Arginine <=> Agmatine + CO2 (R00566, EC 4.1.1.19). Catalysed by arginine decarboxylase: speA (NLJ82_19220).
2) Agmatine => Putrescine. Agmatine + H2O <=> Putrescine + Urea (R01157, EC 3.5.3.11). Catalysed by agmatinase: speB (NLJ82_26485).
3) New starting compound: S-Adenosyl-L-methionine => S-Adenosylmethioninamine. S-Adenosyl-L-methionine + H+ <=> S-Adenosylmethioninamine + CO2 (R00178, EC 4.1.1.50). Catalysed by S-adenosylmethionine decarboxylase: speH1 (NLJ82_22410), speD (NLJ82_25640).
4) S-Adenosylmethioninamine + Putrescine => Spermidine. S-Adenosylmethioninamine + Putrescine <=> 5'-Methylthioadenosine + Spermidine (R01920, EC 2.5.1.16). Catalysed by spermidine synthase: NLJ82_25635, speE (NLJ82_26490).

[Proline biosynthesis, glutamate => proline (module M00015, complete in this genome)]
1) L-Glutamate => L-Glutamyl 5-phosphate. ATP + L-Glutamate <=> ADP + L-Glutamyl 5-phosphate (R00239, EC 2.7.2.11). Catalysed by glutamate 5-kinase: proB (NLJ82_14030).
2) L-Glutamyl 5-phosphate => L-Glutamate 5-semialdehyde. L-Glutamate 5-semialdehyde + Orthophosphate + NADP+ <=> L-Glutamyl 5-phosphate + NADPH + H+ (R03313, EC 1.2.1.41). Catalysed by glutamate-5-semialdehyde dehydrogenase: proA (NLJ82_14025).
3) L-Glutamate 5-semialdehyde <=> (S)-1-Pyrroline-5-carboxylate. L-Glutamate 5-semialdehyde <=> (S)-1-Pyrroline-5-carboxylate + H2O (R03314). Non-enzymatic.
4) (S)-1-Pyrroline-5-carboxylate <=> L-Proline. L-Proline + NADP+ <=> (S)-1-Pyrroline-5-carboxylate + NADPH + H+ (R01251, EC 1.5.1.2). Catalysed by pyrroline-5-carboxylate reductase: proC (NLJ82_01160), proC (NLJ82_14035), proC (NLJ82_14715), proI (NLJ82_20125).

[Proline metabolism (module M00972, complete in this genome)]
1) L-Ornithine <=> L-Glutamate 5-semialdehyde. L-Ornithine + 2-Oxoglutarate <=> L-Glutamate 5-semialdehyde + L-Glutamate (R00667, EC 2.6.1.13). Catalysed by ornithine--oxo-acid transaminase: rocD (NLJ82_05985).
2) L-Glutamate 5-semialdehyde <=> (S)-1-Pyrroline-5-carboxylate. L-Glutamate 5-semialdehyde <=> (S)-1-Pyrroline-5-carboxylate + H2O (R03314). Non-enzymatic.
3) (S)-1-Pyrroline-5-carboxylate <=> L-Proline. L-Proline + NAD+ <=> (S)-1-Pyrroline-5-carboxylate + NADH + H+ (R01248, EC 1.5.1.2). Catalysed by pyrroline-5-carboxylate reductase: proC, proI. Alternatively: Reaction R01251 (proC, proI), as in step 4 of module M00015.
4) L-Proline => (S)-1-Pyrroline-5-carboxylate. Reaction R01253.

[GABA biosynthesis, eukaryotes, putrescine => GABA (module M00135, complete in this genome)]
1) Putrescine => N-Acetylputrescine. Reaction R01156.
2) N-Acetylputrescine => N4-Acetylaminobutanal. N-Acetylputrescine + H2O + Oxygen <=> N4-Acetylaminobutanal + Ammonia + Hydrogen peroxide (R04025, EC 1.4.3.4). Catalysed by monoamine oxidase: NLJ82_10020.
3) N4-Acetylaminobutanal => 4-Acetamidobutanoate. N4-Acetylaminobutanal + NAD+ + H2O <=> 4-Acetamidobutanoate + NADH + H+ (R05050, EC 1.2.1.3). Catalysed by aldehyde dehydrogenase (NAD+): NLJ82_06705, NLJ82_13320, dhaS (NLJ82_16780).
4) 4-Acetamidobutanoate => 4-Aminobutanoate. Reaction R01987.

[Further reactions]
L-Glutamate 5-semialdehyde => L-Glutamate. L-Glutamate 5-semialdehyde + NADP+ + H2O <=> L-Glutamate + NADPH + H+ (R13148, EC 1.2.1.88). Catalysed by 1-pyrroline-5-carboxylate dehydrogenase: pruA (NLJ82_01810).
L-Arginine => L-Ornithine. L-Arginine + H2O <=> L-Ornithine + Urea (R00551, EC 3.5.3.1). Catalysed by arginase: rocF (NLJ82_00945).
4-Guanidinobutanamide => 4-Guanidinobutanoate. 4-Guanidinobutanamide + H2O <=> 4-Guanidinobutanoate + Ammonia (R03180, EC 3.5.1.4). Catalysed by amidase: NLJ82_12315.
4-Aminobutyraldehyde => 4-Aminobutanoate. 4-Aminobutyraldehyde + NADP+ + H2O <=> 4-Aminobutanoate + NADPH + H+ (R01986, EC 1.2.1.3). Catalysed by aldehyde dehydrogenase (NAD+): NLJ82_06705, NLJ82_13320, dhaS.
4-Aminobutyraldehyde => 4-Aminobutanoate. 4-Aminobutyraldehyde + NAD+ + H2O <=> 4-Aminobutanoate + NADH + H+ (R02549, EC 1.2.1.3). Catalysed by aldehyde dehydrogenase (NAD+): NLJ82_06705, NLJ82_13320, dhaS.
Putrescine => N-Acetylputrescine. Acetyl-CoA + Putrescine <=> CoA + N-Acetylputrescine (R01154, EC 2.3.1.57). Catalysed by diamine N-acetyltransferase: NLJ82_10040.
L-Glutamate 5-semialdehyde => L-Glutamate. L-Glutamate 5-semialdehyde + NAD+ + H2O <=> L-Glutamate + NADH + H+ (R00245, EC 1.2.1.88). Catalysed by 1-pyrroline-5-carboxylate dehydrogenase: pruA.
(S)-1-Pyrroline-5-carboxylate => L-Glutamate. (S)-1-Pyrroline-5-carboxylate + NAD+ + 2 H2O <=> L-Glutamate + NADH + H+ (R00707, EC 1.2.1.88). Catalysed by 1-pyrroline-5-carboxylate dehydrogenase: pruA.
L-1-Pyrroline-3-hydroxy-5-carboxylate => Hydroxyproline. Hydroxyproline + NAD+ <=> L-1-Pyrroline-3-hydroxy-5-carboxylate + NADH + H+ (R03291, EC 1.5.1.2). Catalysed by pyrroline-5-carboxylate reductase: proC, proI.
L-1-Pyrroline-3-hydroxy-5-carboxylate => Hydroxyproline. Hydroxyproline + NADP+ <=> L-1-Pyrroline-3-hydroxy-5-carboxylate + NADPH + H+ (R03293, EC 1.5.1.2). Catalysed by pyrroline-5-carboxylate reductase: proC, proI.
L-4-Hydroxyglutamate semialdehyde => L-erythro-4-Hydroxyglutamate. L-erythro-4-Hydroxyglutamate + NADH + H+ <=> L-4-Hydroxyglutamate semialdehyde + NAD+ + H2O (R05051, EC 1.2.1.88). Catalysed by 1-pyrroline-5-carboxylate dehydrogenase: pruA.
L-erythro-4-Hydroxyglutamate => (4R)-4-Hydroxy-2-oxoglutarate. L-erythro-4-Hydroxyglutamate + 2-Oxoglutarate <=> (4R)-4-Hydroxy-2-oxoglutarate + L-Glutamate (R05052, EC 2.6.1.1). Catalysed by aspartate aminotransferase: aspB (NLJ82_08000).
L-1-Pyrroline-3-hydroxy-5-carboxylate => L-erythro-4-Hydroxyglutamate. L-1-Pyrroline-3-hydroxy-5-carboxylate + NAD+ + 2 H2O <=> L-erythro-4-Hydroxyglutamate + NADH + H+ (R04444, EC 1.2.1.88). Catalysed by 1-pyrroline-5-carboxylate dehydrogenase: pruA.
L-1-Pyrroline-3-hydroxy-5-carboxylate => L-erythro-4-Hydroxyglutamate. L-1-Pyrroline-3-hydroxy-5-carboxylate + NADP+ + 2 H2O <=> L-erythro-4-Hydroxyglutamate + NADPH + H+ (R04445, EC 1.2.1.88). Catalysed by 1-pyrroline-5-carboxylate dehydrogenase: pruA.
Peptide => L-Proline. Peptide + H2O <=> L-Proline + Peptide (R00135, EC 3.4.11.5). Catalysed by proline iminopeptidase: NLJ82_10715.

[Modules complete in this genome]
Polyamine biosynthesis, arginine => agmatine => putrescine => spermidine (M00133)
GABA biosynthesis, eukaryotes, putrescine => GABA (M00135)
Proline biosynthesis, glutamate => proline (M00015)
Proline metabolism (M00972)
